Pentose and glucuronate interconversions in Pseudogulbenkiania sp. (strain NH8B)
Subsystem of Path2Models BMID000000141975, a genome-scale metabolic model of Pseudogulbenkiania sp. (strain NH8B). It holds 4 reactions and 5 genes.
The model assigns no subsystems; reactions are grouped by the KEGG pathway of their KEGG reaction, so a group may be only a fragment of its pathway. Arrows are two-way because the pipeline did not curate directions.

1. D-Ribulose-5-phosphate 3-epimerase, EC 5.1.3.1
   D-xylulose 5-phosphate(2-) <-> D-ribulose 5-phosphate(2-)  (intracellular)
   Genes: NH8B_2579
   KEGG R01529

2. UTP:alpha-D-glucose-1-phosphate uridylyltransferase, EC 2.7.7.9
   H(+) + diphosphate(3-) + UDP-D-glucose(2-) <-> H(+) + UTP (3-) + alpha-D-glucose 1-phosphate(2-)  (intracellular)
   Genes: NH8B_0477
   KEGG R00289

3. UDP-glucose:NAD+ 6-oxidoreductase, EC 1.1.1.22
   H2O + UDP-D-glucose(2-) + 2 NAD(+) <-> 3 H(+) + 2 NADH(2-) + UDP-alpha-D-glucuronate(3-)  (intracellular)
   Genes: NH8B_3221
   KEGG R00286

4. 2,5-dioxopentanoate:NADP+ 5-oxidoreductase, EC 1.2.1.-, 1.2.1.26, 1.2.1.3
   H2O + NADP(+) + 2,5-dioxopentanoate <-> 2 H(+) + 2-oxoglutarate + NADPH  (intracellular)
   Genes: NH8B_2544 or NH8B_3453
   KEGG R00264